Organism: Sphaerimonospora thailandensis. Proteins placed by automatic annotation (unreviewed entries).

Sub-pathway: (R)-pantoate from 3-methyl-2-oxobutanoate
Step 1 of 2: 3-methyl-2-oxobutanoate hydroxymethyltransferase (EC 2.1.2.11). Genes: panB (Mth01_31510, A0A8J3R9H2)
  (6R)-5,10-methylene-5,6,7,8-tetrahydrofolate + 3-methyl-2-oxobutanoate + H2O = 2-dehydropantoate + (6S)-5,6,7,8-tetrahydrofolate [RHEA:11824]

Sub-pathway: beta-alanine from L-aspartate
Step 1 of 1: aspartate 1-decarboxylase (EC 4.1.1.11). Genes: panD (Mth01_41080, A0A8J3W157)
  L-aspartate + H(+) = beta-alanine + CO2 [RHEA:19497]

Sub-pathway: (R)-pantothenate from (R)-pantoate and beta-alanine
Step 1 of 1: pantoate--beta-alanine ligase (AMP-forming) (EC 6.3.2.1). Genes: panC1 (Mth01_31000, A0A8J3VZV5)
  (R)-pantoate + beta-alanine + ATP = (R)-pantothenate + AMP + diphosphate + H(+) [RHEA:10912]

Pathway: (R)-pantothenate biosynthesis (cofactor biosynthesis) in Sphaerimonospora thailandensis.
